A KEGG organism pathway
Organism: Pantoea eucalypti (Prokaryotes > Bacteria > Enterobacteria > Pantoea)
The steps and any description are KEGG's general ones. This genome's genes are matched to them by orthology.

[Interactions and regulation (reference wiring, genes placed by orthology)]
- Sulfate/Thiosulfate is linked to the complex of cysA + cysW + cysT + EE896_05405 [cysP] (relation type not given).
- Orthophosphate is linked to the complex of pstB + pstA + pstC/EE896_05180 [pstC] + pstS (relation type not given).
- Nitrate/Nitrite/Cyanate is linked to the complex of EE896_10900 [nrtC] + ntrB + EE896_10910 [nrtA] (relation type not given).
- L-Lysine/L-Arginine/L-Ornithine is linked to the complex of EE896_06875 [argT]/EE896_09320 [argT]/EE896_20900 [argT] + EE896_06105 [hisQ] + EE896_06110 [hisM] + hisP (relation type not given).
- L-Glutamine is linked to the complex of glnQ + glnP + glnH (relation type not given).
- Orthophosphoric monoester is linked to the complex of phnC + phnE + phnD (relation type not given).
- L-Histidine is linked to the complex of hisP + EE896_06105 [hisQ] + EE896_06110 [hisM] + argT (relation type not given).
- Lipopolysaccharide is linked to the complex of EE896_06840 [wzt] + EE896_06835 [wzm] (relation type not given).
- Taurine is linked to the complex of tauB + tauC + tauA (relation type not given).
- Alkanesulfonate is linked to the complex of ssuB + ssuC + EE896_12780 [ssuA]/EE896_21600 [ssuA] (relation type not given).
- 4-Amino-5-hydroxymethyl-2-methylpyrimidine/N-Formyl-4-amino-5-aminomethyl-2-methylpyrimidine is linked to the complex of EE896_18985 [thiZ] + EE896_18990 [thiX] + EE896_18995 [thiY] (relation type not given).
- L-Arginine is linked to the complex of artP + artQ + artM + EE896_13055 [artI] + EE896_13070 [artJ] (relation type not given).
- L-Glutamate/L-Aspartate is linked to the complex of EE896_14045 [gltL] + EE896_14035 [gltJ] + gltK + EE896_14030 [gltI] (relation type not given).
- Octopine/Nopaline is linked to the complex of EE896_19740 [occP]/EE896_13290 [occP] + EE896_19730 [occQ]/EE896_13300 [occQ] + EE896_19735 [occM]/EE896_13295 [occM] + EE896_19725 [occT]/EE896_13305 [occT] (relation type not given).
- Thiamine is linked to the complex of thiQ + thiP + EE896_16075 [thiB] (relation type not given).
- Fe3+ is linked to the complex of EE896_09585 [afuC] + EE896_09580 [afuB] + EE896_09575 [afuA] (relation type not given).
- Molybdate is linked to the complex of modF + modC + modB + modA/EE896_09840 [modA]/EE896_20955 [modA] (relation type not given).
- L-Cystine is linked to the complex of yecC + tcyL + tcyJ (relation type not given).
- L-Amino acid is linked to the complex of EE896_02360 [aapP] + EE896_02365 [aapM] + EE896_02370 [aapQ] + EE896_02375 [aapJ] (relation type not given).
- L-Cystine is linked to the complex of EE896_21210 [tcyN] + EE896_21195 [tcyM] + EE896_21200 [tcyL] + EE896_21205 [tcyK] (relation type not given).
- Lipoprotein is linked to the complex of lolD + lolE/lolC (relation type not given).
- Putrescine is linked to the complex of potI + potG + potF + potH (relation type not given).
- Lipopolysaccharide is linked to the complex of lptB + lptG + lptF (relation type not given).
- Heme is linked to the complex of ccmA + ccmB + EE896_05890 [ccmC] (relation type not given).
- Maltose/Maltodextrin is linked to the complex of ugpC/malK + malG + malF + malE (relation type not given).
- Betaine/Choline/L-Proline is linked to the complex of proV + proW + proX (relation type not given).
- Betaine/Choline/L-Proline is linked to the complex of osmV/EE896_13380 [opuA] + osmW group (osmW, osmY, EE896_13375 [opuBD], EE896_13385 [opuBD]) + EE896_09475 [opuC]/EE896_13390 [opuC] (relation type not given).
- Galactose oligosaccharide/Cyclomaltodextrin/Maltodextrin is linked to the complex of ugpC/malK + EE896_20190 [ganQ] + EE896_20185 [ganP] + EE896_20180 [cycB] (relation type not given).
- L-Valine/L-Leucine/L-Isoleucine is linked to the complex of livF + livG + livM + livH + EE896_01565 [livK] (relation type not given).
- Melibiose/Raffinose/Isomaltotriose is linked to the complex of ugpC + EE896_17415 [msmG] + EE896_17420 [msmF] + EE896_17425 [msmE] (relation type not given).
- Mannitol/D-Sorbitol is linked to ugpC/malK (relation type not given).
- D-Methionine is linked to the complex of metN/EE896_20555 [metN] + metI + EE896_15445 [metQ]/EE896_20550 [metQ]/EE896_20965 [metQ] (relation type not given).
- Urea is linked to the complex of urtE/EE896_13570 [urtE] + urtD + urtC + urtB + urtA (relation type not given).
- Sucrose/Maltose/alpha,alpha-Trehalose is linked to ugpC (relation type not given).
- Oligopeptide is linked to the complex of oppF + oppD + oppC + oppB + oppA/EE896_08765 [oppA]/EE896_09160 [oppA] (relation type not given).
- Dipeptide/Heme/5-Aminolevulinate is linked to the complex of EE896_18555 [dppF] + dppD + dppC + dppB + EE896_18575 [dppA]/EE896_09340 [dppA] (relation type not given).
- alpha,alpha-Trehalose/Maltose is linked to ugpC/malK (relation type not given).
- Glutathione is linked to the complex of EE896_11070 [gsiA]/EE896_13185 [gsiA] + gsiD/EE896_11055 [gsiD] + gsiC/EE896_11060 [gsiC] + gsiB/EE896_11065 [gsiB] (relation type not given).
- Cellobiose is linked to ugpC (relation type not given).
- alpha-1,5-L-Arabinobiose/alpha-1,5-L-Arabinotriose/alpha-1,5-L-Arabinotetraose is linked to ugpC (relation type not given).
- Chitobiose is linked to ugpC (relation type not given).
- Phospholipid is linked to the complex of mlaF + mlaE + mlaC + mlaD + mlaB (relation type not given).
- Vitamin B12 is linked to the complex of btuD + btuC + btuF (relation type not given).
- Fe(III)hydroxamate is linked to the complex of fhuD + fhuB + fhuC (relation type not given).
- D-Glucose/D-Mannose is linked to ugpC (relation type not given).
- Zinc cation is linked to the complex of znuC + znuB + znuA (relation type not given).
- Fe2+/Manganese is linked to the complex of EE896_19425 [sitB] + EE896_19415 [sitD] + sitC + EE896_19430 [sitA] (relation type not given).
- L-Arabinose is linked to the complex of EE896_10090 [araG] + araH + EE896_10095 [araF] (relation type not given).
- Methyl beta-D-galactoside is linked to the complex of mglA + mglC + mglB (relation type not given).
- D-Xylose is linked to the complex of EE896_00185 [xylG] + EE896_00180 [xylH] + xylF (relation type not given).
- AI-2/D-Ribose/D-Xylose is linked to the complex of rbsA group (rbsA, EE896_16785 [rbsA], EE896_07525 [rbsA], EE896_09705 [rbsA]) + rbsC group (rbsC, EE896_07530 [rbsC], EE896_09700 [rbsC], EE896_16790 [rbsC]) + rbsB group (rbsB, EE896_07535 [rbsB], EE896_09710 [rbsB], EE896_18785 [rbsB], EE896_16775 [rbsB]) (relation type not given).
- D-Galactofuranose is linked to the complex of EE896_10130 [ytfQ] + EE896_10125 [ytfR] + yjfF/EE896_10120 [ytfT] (relation type not given).
- Erythritol is linked to the complex of EE896_11660 [eryE]/EE896_10840 [eryE] + EE896_11655 [eryF]/EE896_10835 [eryF] + EE896_11670 [eryG]/EE896_10850 [eryG] (relation type not given).
- sn-Glycerol 3-phosphate is linked to the complex of ugpC + ugpE + ugpA + ugpB (relation type not given).
- myo-Inositol is linked to the complex of EE896_07255 [inositol transport system ATP-binding protein] + EE896_07260 [inositol transport system permease protein] + EE896_07250 [inositol transport system substrate-binding protein]/EE896_01210 [inositol transport system substrate-binding protein] (relation type not given).

[Genes]
- EE896_05405: sulfate ABC transporter substrate-binding protein [K02048]
- EE896_00785: sulfate ABC transporter substrate-binding protein [K23163]
- cysT (EE896_05410): sulfate/thiosulfate ABC transporter permease CysT [K02046]
- cysW (EE896_05415): sulfate/thiosulfate ABC transporter permease CysW [K02047]
- cysA (EE896_05420): sulfate/thiosulfate ABC transporter ATP-binding protein CysA [K02045; EC 7.3.2.3]
- EE896_10910: nitrate ABC transporter substrate-binding protein [K15576]
- ntrB (EE896_10905): nitrate ABC transporter permease [K15577]
- EE896_10900: ATP-binding cassette domain-containing protein [K15578; EC 7.3.2.4]
- tauA (EE896_02005): taurine ABC transporter substrate-binding protein [K15551]
- tauC (EE896_02015): taurine ABC transporter permease TauC [K15552]
- tauB (EE896_02010): taurine ABC transporter ATP-binding subunit [K10831; EC 7.6.2.7]
- EE896_12780: aliphatic sulfonate ABC transporter substrate-binding protein [K15553]
- EE896_21600: aliphatic sulfonate ABC transporter substrate-binding protein [K15553]
- ssuC (EE896_12790): aliphatic sulfonate ABC transporter permease SsuC [K15554]
- ssuB (EE896_12795): aliphatic sulfonates ABC transporter ATP-binding protein [K15555; EC 7.6.2.14]
- EE896_18995: transporter substrate-binding domain-containing protein [K15598]
- EE896_18990: ABC transporter permease subunit [K15599]
- EE896_18985: ATP-binding cassette domain-containing protein [K15600]
- EE896_09840: extracellular solute-binding protein [K02020]
- EE896_20955: molybdate ABC transporter substrate-binding protein [K02020]
- modA (EE896_13625): molybdate ABC transporter substrate-binding protein [K02020]
- modB (EE896_13620): molybdate ABC transporter permease subunit [K02018]
- modC (EE896_13615): molybdenum ABC transporter ATP-binding protein ModC [K02017; EC 7.3.2.5]
- modF (EE896_13640): molybdate ABC transporter ATP-binding protein ModF [K05776]
- EE896_09575: extracellular solute-binding protein [K02012]
- EE896_09580: ABC transporter permease subunit [K02011]
- EE896_09585: ATP-binding cassette domain-containing protein [K02010; EC 7.2.2.7]
- EE896_16075: thiamine ABC transporter substrate binding subunit [K02064]
- thiP (EE896_16080): thiamine/thiamine pyrophosphate ABC transporter permease ThiP [K02063]
- thiQ (EE896_16085): thiamine ABC transporter ATP-binding protein ThiQ [K02062; EC 7.6.2.15]
- potF (EE896_13100): spermidine/putrescine ABC transporter substrate-binding protein PotF [K11073]
- potI (EE896_13085): putrescine ABC transporter permease PotI [K11074]
- potH (EE896_13090): putrescine ABC transporter permease PotH [K11075]
- potG (EE896_13095): putrescine ABC transporter ATP-binding subunit PotG [K11076; EC 7.6.2.16]
- proX (EE896_04600): glycine betaine/L-proline ABC transporter substrate-binding protein ProX [K02002]
- proW (EE896_04605): glycine betaine/L-proline ABC transporter permease ProW [K02001]
- proV (EE896_04610): glycine betaine/L-proline ABC transporter ATP-binding protein ProV [K02000; EC 7.6.2.9]
- EE896_09475: glycine/betaine ABC transporter substrate-binding protein [K05845]
- EE896_13390: ABC transporter substrate-binding protein [K05845]
- osmW (EE896_09470): osmoprotectant ABC transporter permease OsmW [K05846]
- osmY (EE896_09480): osmoprotectant ABC transporter permease OsmY [K05846]
- EE896_13375: ABC transporter permease subunit [K05846]
- EE896_13385: ABC transporter permease subunit [K05846]
- osmV (EE896_09465): osmoprotectant ABC transporter ATP-binding protein OsmV [K05847; EC 7.6.2.9]
- EE896_13380: ATP-binding cassette domain-containing protein [K05847; EC 7.6.2.9]
- malE (EE896_20585): maltose/maltodextrin ABC transporter substrate-binding protein MalE [K10108]
- malF (EE896_20580): maltose ABC transporter permease MalF [K10109]
- malG (EE896_20575): maltose ABC transporter permease MalG [K10110]
- ugpC (EE896_20175): sn-glycerol-3-phosphate ABC transporter ATP-binding protein UgpC [K10111; EC 7.5.2.-]
- malK (EE896_20590): maltose/maltodextrin ABC transporter ATP-binding protein MalK [K10111; EC 7.5.2.-]
- ugpC (EE896_17435): sn-glycerol-3-phosphate ABC transporter ATP-binding protein UgpC [K10111; EC 7.5.2.-]
- ugpC (EE896_21030): sn-glycerol-3-phosphate ABC transporter ATP-binding protein UgpC [K10112; EC 7.5.2.-]
- EE896_20180: extracellular solute-binding protein [K15770]
- EE896_20185: ABC transporter permease subunit [K15771]
- EE896_20190: ABC transporter permease subunit [K15772]
- EE896_17425: extracellular solute-binding protein [K10117]
- EE896_17420: ABC transporter permease subunit [K10118]
- EE896_17415: ABC transporter permease subunit [K10119]
- mlaC (EE896_17125): phospholipid-binding protein MlaC [K07323]
- mlaD (EE896_17130): outer membrane lipid asymmetry maintenance protein MlaD [K02067]
- mlaE (EE896_17135): lipid asymmetry maintenance ABC transporter permease subunit MlaE [K02066]
- mlaB (EE896_17120): lipid asymmetry maintenance protein MlaB [K07122]
- mlaF (EE896_17140): phospholipid ABC transporter ATP-binding protein MlaF [K02065]
- EE896_07535: substrate-binding domain-containing protein [K10439]
- EE896_09710: substrate-binding domain-containing protein [K10439]
- EE896_18785: substrate-binding domain-containing protein [K10439]
- rbsB (EE896_00365): ribose ABC transporter substrate-binding protein RbsB [K10439]
- EE896_16775: substrate-binding domain-containing protein [K10439]
- EE896_07530: ribose ABC transporter permease [K10440]
- EE896_09700: ribose ABC transporter permease [K10440]
- rbsC (EE896_00360): ribose ABC transporter permease [K10440]
- EE896_16790: ABC transporter permease [K10440]
- EE896_16785: ATP-binding cassette domain-containing protein [K10441; EC 7.5.2.7]
- EE896_07525: ATP-binding cassette domain-containing protein [K10441; EC 7.5.2.7]
- EE896_09705: ATP-binding cassette domain-containing protein [K10441; EC 7.5.2.7]
- rbsA (EE896_00355): ribose ABC transporter ATP-binding protein RbsA [K10441; EC 7.5.2.7]
- rbsD (EE896_00350): D-ribose pyranase [K06726; EC 5.4.99.62]
- EE896_10095: substrate-binding domain-containing protein [K10537]
- araH (EE896_10085): L-arabinose ABC transporter permease AraH [K10538]
- EE896_10090: L-arabinose ABC transporter ATP-binding protein AraG [K10539; EC 7.5.2.12]
- EE896_10130: substrate-binding domain-containing protein [K23508]
- yjfF (EE896_10115): sugar ABC transporter permease YjfF [K23509]
- EE896_10120: ABC transporter permease [K23509]
- EE896_10125: ATP-binding cassette domain-containing protein [K10820; EC 7.5.2.9]
- mglB (EE896_06550): galactose/glucose ABC transporter substrate-binding protein MglB [K10540]
- mglC (EE896_06560): galactose/methyl galactoside ABC transporter permease MglC [K10541]
- mglA (EE896_06555): galactose/methyl galactoside ABC transporter ATP-binding protein MglA [K10542; EC 7.5.2.11]
- xylF (EE896_00190): D-xylose ABC transporter substrate-binding protein [K10543]
- EE896_00180: sugar ABC transporter permease [K10544]
- EE896_00185: xylose ABC transporter ATP-binding protein [K10545; EC 7.5.2.10]
- EE896_11670: substrate-binding domain-containing protein [K17202]
- EE896_10850: substrate-binding domain-containing protein [K17202]
- EE896_11655: ABC transporter permease [K17203]
- EE896_10835: ABC transporter permease [K17203]
- EE896_11660: ATP-binding cassette domain-containing protein [K17204]
- EE896_10840: ATP-binding cassette domain-containing protein [K17204]
- EE896_07250: substrate-binding domain-containing protein [K17213]
- EE896_01210: substrate-binding domain-containing protein [K17213]
- EE896_07260: ABC transporter permease [K17214]
- EE896_07255: ATP-binding cassette domain-containing protein [K17215]
- ugpB (EE896_01590): sn-glycerol-3-phosphate ABC transporter substrate-binding protein UgpB [K05813]
- ugpA (EE896_01595): sn-glycerol-3-phosphate ABC transporter permease UgpA [K05814]
- ugpE (EE896_01600): sn-glycerol-3-phosphate ABC transporter permease UgpE [K05815]
- ugpC (EE896_01605): sn-glycerol-3-phosphate ABC transporter ATP-binding protein UgpC [K05816; EC 7.6.2.10]
- pstS (EE896_14905): phosphate ABC transporter substrate-binding protein PstS family protein [K02040]
- pstS (EE896_00235): phosphate ABC transporter substrate-binding protein PstS [K02040]
- EE896_05180: ABC transporter permease subunit [K02037]
- pstC (EE896_00230): phosphate ABC transporter permease PstC [K02037]
- pstA (EE896_05185): phosphate ABC transporter permease PstA [K02038]
- pstA (EE896_00225): phosphate ABC transporter permease PstA [K02038]
- pstB (EE896_05190): phosphate ABC transporter ATP-binding protein [K02036; EC 7.3.2.1]
- pstB (EE896_00220): phosphate ABC transporter ATP-binding protein PstB [K02036; EC 7.3.2.1]
- phnD (EE896_07505): phosphonate ABC transporter substrate-binding protein [K02044]
- phnE (EE896_07510): phosphonate ABC transporter, permease protein PhnE [K02042]
- phnE (EE896_07515): phosphonate ABC transporter, permease protein PhnE [K02042]
- phnC (EE896_07500): phosphonate ABC transporter ATP-binding protein [K02041; EC 7.3.2.2]
- EE896_06875: transporter substrate-binding domain-containing protein [K10013]
- EE896_09320: transporter substrate-binding domain-containing protein [K10013]
- EE896_20900: transporter substrate-binding domain-containing protein [K10013]
- EE896_06110: ABC transporter permease subunit [K10015]
- EE896_06105: ABC transporter permease subunit [K10016]
- hisP (EE896_06115): histidine ABC transporter ATP-binding protein HisP [K10017; EC 7.4.2.1]
- argT (EE896_06100): lysine/arginine/ornithine ABC transporter substrate-binding protein ArgT [K10014]
- glnH (EE896_13260): glutamine ABC transporter substrate-binding protein GlnH [K10036]
- glnP (EE896_13265): glutamine ABC transporter permease GlnP [K10037]
- glnQ (EE896_13270): glutamine ABC transporter ATP-binding protein GlnQ [K10038; EC 7.4.2.1]
- EE896_13070: arginine ABC transporter substrate-binding protein [K09996]
- EE896_13055: arginine ABC transporter substrate-binding protein [K09997]
- artM (EE896_13065): arginine ABC transporter permease ArtM [K09998]
- artQ (EE896_13060): arginine ABC transporter permease ArtQ [K09999]
- artP (EE896_13050): arginine ABC transporter ATP-binding protein ArtP [K10000; EC 7.4.2.1]
- EE896_14030: glutamate/aspartate ABC transporter substrate-binding protein [K10001]
- gltK (EE896_14040): glutamate/aspartate ABC transporter permease GltK [K10002]
- EE896_14035: ABC transporter permease subunit [K10003]
- EE896_14045: ATP-binding cassette domain-containing protein [K10004; EC 7.4.2.1]
- EE896_19725: transporter substrate-binding domain-containing protein [K10018]
- EE896_13305: transporter substrate-binding domain-containing protein [K10018]
- EE896_19735: ABC transporter permease subunit [K10019]
- EE896_13295: ABC transporter permease subunit [K10019]
- EE896_19730: ABC transporter permease subunit [K10020]
- EE896_13300: ABC transporter permease subunit [K10020]
- EE896_19740: ATP-binding cassette domain-containing protein [K10021; EC 7.4.2.1]
- EE896_13290: ATP-binding cassette domain-containing protein [K10021; EC 7.4.2.1]
- EE896_02375: transporter substrate-binding domain-containing protein [K09969]
- EE896_02370: ABC transporter permease subunit [K09970]
- EE896_02365: ABC transporter permease subunit [K09971]
- EE896_02360: ATP-binding cassette domain-containing protein [K09972; EC 7.4.2.1]
- tcyJ (EE896_07865): cystine ABC transporter substrate-binding protein [K02424]
- tcyL (EE896_07870): cystine ABC transporter permease [K10009]
- yecC (EE896_07875): L-cystine ABC transporter ATP-binding protein YecC [K10010; EC 7.4.2.1]
- EE896_21205: transporter substrate-binding domain-containing protein [K16957]
- EE896_21200: ABC transporter permease subunit [K16958]
- EE896_21195: ABC transporter permease subunit [K16959]
- EE896_21210: ATP-binding cassette domain-containing protein [K16960; EC 7.4.2.1]
- EE896_01565: high-affinity branched-chain amino acid ABC transporter substrate-binding protein [K01999]
- livH (EE896_01570): high-affinity branched-chain amino acid ABC transporter permease LivH [K01997]
- livM (EE896_01575): high-affinity branched-chain amino acid ABC transporter permease LivM [K01998]
- livG (EE896_01580): high-affinity branched-chain amino acid ABC transporter ATP-binding protein LivG [K01995]
- livF (EE896_01585): high-affinity branched-chain amino acid ABC transporter ATP-binding protein LivF [K01996]
- EE896_15445: MetQ/NlpA family lipoprotein [K02073]
- EE896_20550: metal ABC transporter substrate-binding protein [K02073]
- EE896_20965: MetQ/NlpA family lipoprotein [K02073]
- metI (EE896_15440): methionine ABC transporter permease MetI [K02072]
- metI (EE896_20560): methionine ABC transporter permease MetI [K02072]
- metN (EE896_15435): methionine ABC transporter ATP-binding protein MetN [K02071]
- EE896_20555: ATP-binding cassette domain-containing protein [K02071]
- urtA (EE896_16325): urea ABC transporter substrate-binding protein [K11959]
- urtB (EE896_16330): urea ABC transporter permease subunit UrtB [K11960]
- urtC (EE896_16335): urea ABC transporter permease subunit UrtC [K11961]
- urtD (EE896_16340): urea ABC transporter ATP-binding protein UrtD [K11962]
- urtE (EE896_16345): urea ABC transporter ATP-binding subunit UrtE [K11963]
- EE896_13570: ATP-binding cassette domain-containing protein [K11963]
- EE896_08765: oligopeptide ABC transporter substrate-binding protein OppA [K15580]
- oppA (EE896_08770): oligopeptide ABC transporter substrate-binding protein OppA [K15580]
- EE896_09160: oligopeptide ABC transporter substrate-binding protein OppA [K15580]
- oppB (EE896_08775): oligopeptide ABC transporter permease OppB [K15581]
- oppC (EE896_08780): oligopeptide ABC transporter permease OppC [K15582]
- oppD (EE896_08785): oligopeptide ABC transporter ATP-binding protein OppD [K15583]
- oppF (EE896_08790): murein tripeptide/oligopeptide ABC transporter ATP binding protein OppF [K10823]
- EE896_18575: ABC transporter substrate-binding protein [K12368]
- EE896_09340: ABC transporter substrate-binding protein [K12368]
- dppB (EE896_18570): dipeptide ABC transporter permease DppB [K12369]
- dppC (EE896_18565): dipeptide ABC transporter permease DppC [K12370]
- dppD (EE896_18560): dipeptide ABC transporter ATP-binding protein [K12371]
- EE896_18555: dipeptide ABC transporter ATP-binding protein [K12372]
- sapA (EE896_09080): peptide ABC transporter substrate-binding protein SapA [K19226]
- sapB (EE896_09075): peptide ABC transporter permease SapB [K19227]
- sapC (EE896_09070): peptide ABC transporter permease SapC [K19228]
- sapD (EE896_09065): peptide ABC transporter ATP-binding protein SapD [K19229]
- sapF (EE896_09060): peptide ABC transporter ATP-binding protein SapF [K19230]
- EE896_11065: glutathione ABC transporter substrate-binding protein [K13889]
- gsiB (EE896_13180): glutathione ABC transporter substrate-binding protein GsiB [K13889]
- EE896_11060: ABC transporter permease subunit [K13890]
- gsiC (EE896_13175): glutathione ABC transporter permease GsiC [K13890]
- EE896_11055: ABC transporter permease subunit [K13891]
- gsiD (EE896_13170): glutathione ABC transporter permease GsiD [K13891]
- EE896_11070: dipeptide ABC transporter ATP-binding protein [K13892]
- EE896_13185: dipeptide ABC transporter ATP-binding protein [K13892]
- EE896_06430: ABC transporter substrate-binding protein [K13893]
- yejB (EE896_06425): microcin C ABC transporter permease YejB [K13894]
- EE896_06420: ABC transporter permease subunit [K13895]
- yejF (EE896_06415): microcin C ABC transporter ATP-binding protein YejF [K13896]
- fhuD (EE896_15650): Fe(3+)-hydroxamate ABC transporter substrate-binding protein FhuD [K23227]
- fhuB (EE896_15645): Fe(3+)-hydroxamate ABC transporter permease FhuB [K23228]
- fhuC (EE896_15655): Fe3+-hydroxamate ABC transporter ATP-binding protein FhuC [K10829; EC 7.2.2.16]
- btuF (EE896_15625): vitamin B12 ABC transporter substrate-binding protein BtuF [K06858]
- btuC (EE896_10650): vitamin B12 ABC transporter permease BtuC [K06073]
- btuD (EE896_10640): vitamin B12 ABC transporter ATP-binding protein BtuD [K06074; EC 7.6.2.8]
- znuA (EE896_08170): zinc ABC transporter substrate-binding protein ZnuA [K09815]
- znuB (EE896_08160): zinc ABC transporter permease subunit ZnuB [K09816]
- znuC (EE896_08165): zinc ABC transporter ATP-binding protein ZnuC [K09817; EC 7.2.2.20]
- EE896_19430: metal ABC transporter substrate-binding protein [K11604]
- sitC (EE896_19420): iron/manganese ABC transporter permease subunit SitC [K11605]
- EE896_19415: metal ABC transporter permease [K11606]
- EE896_19425: manganese/iron ABC transporter ATP-binding protein [K11607]
- EE896_06835: ABC transporter permease [K09690]
- EE896_06840: ATP-binding cassette domain-containing protein [K09691; EC 7.5.2.14]
- lolE (EE896_11990): lipoprotein-releasing ABC transporter permease subunit LolE [K09808]
- lolC (EE896_12000): lipoprotein-releasing ABC transporter permease subunit LolC [K09808]
- lolD (EE896_11995): lipoprotein-releasing ABC transporter ATP-binding protein LolD [K09810; EC 7.6.2.-]
- ccmD (EE896_05895): heme exporter protein CcmD [K02196]
- EE896_05890: heme ABC transporter permease [K02195]
- ccmB (EE896_05885): heme exporter protein CcmB [K02194]
- ccmA (EE896_05880): cytochrome c biogenesis heme-transporting ATPase CcmA [K02193; EC 7.6.2.5]
- lptF (EE896_16815): LPS export ABC transporter permease LptF [K07091]
- lptG (EE896_16810): LPS export ABC transporter permease LptG [K11720]
- lptB (EE896_17170): LPS export ABC transporter ATP-binding protein [K06861; EC 7.5.2.5]
- ftsX (EE896_01550): cell division protein FtsX [K09811]
- ftsE (EE896_01545): cell division ATP-binding protein FtsE [K09812]
- msbA (EE896_12890): lipid A ABC transporter ATP-binding protein/permease MsbA [K11085; EC 7.5.2.6]
- msbA (EE896_18450): lipid A ABC transporter ATP-binding protein/permease MsbA [K11085; EC 7.5.2.6]
- EE896_14655: SmdA family multidrug ABC transporter permease/ATP-binding protein [K18889]
- EE896_14650: SmdB family multidrug efflux ABC transporter permease/ATP-binding protein [K18890]
- EE896_01200: ATP-binding cassette domain-containing protein [K18893]
- EE896_06320: type I secretion system permease/ATPase [K12541]
- cydC (EE896_12985): cysteine/glutathione ABC transporter ATP-binding protein/permease CydC [K16012]
- cydD (EE896_12980): cysteine/glutathione ABC transporter permease/ATP-binding protein CydD [K16013]
- EE896_06350: multidrug ABC transporter permease/ATP-binding protein [K06159]

This pathway is ABC transporters - Pantoea eucalypti.
KEGG pathway pey02010
Class: Environmental Information Processing > Membrane transport

The ATP-binding cassette (ABC) transporters form one of the largest known protein families, and are widespread in bacteria, archaea, and eukaryotes. They couple ATP hydrolysis to active transport of a wide variety of substrates such as ions, sugars, lipids, sterols, peptides, proteins, and drugs. The structure of a prokaryotic ABC transporter usually consists of three components; typically two integral membrane proteins each having six transmembrane segments, two peripheral proteins that bind and hydrolyze ATP, and a periplasmic (or lipoprotein) substrate-binding protein. Many of the genes for the three components form operons as in fact observed in many bacterial and archaeal genomes. On the other hand, in a typical eukaryotic ABC transporter, the membrane spanning protein and the ATP-binding protein are fused, forming a multi-domain protein with the membrane-spanning domain (MSD) and the nucleotide-binding domain (NBD).
